AMP biosynthesis via de novo pathway in Polaribacter filamentus

Class: Purine metabolism. Proteins placed by automatic annotation (unreviewed entries).

Sub-pathway: AMP from IMP
Step 1 of 2: adenylosuccinate synthase (EC 6.3.4.4). Genes: purA (BST83_07640, A0A2S7KWZ8)
  IMP + L-aspartate + GTP = N(6)-(1,2-dicarboxyethyl)-AMP + GDP + phosphate + 2 H(+) [RHEA:15753]
Step 2 of 2: adenylosuccinate lyase (EC 4.3.2.2). Genes: BST83_04595 (A0A2S7KV55)
  (2S)-2-[5-amino-1-(5-phospho-beta-D-ribosyl)imidazole-4-carboxamido]succinate = 5-amino-1-(5-phospho-beta-D-ribosyl)imidazole-4-carboxamide + fumarate [RHEA:23920]
  N(6)-(1,2-dicarboxyethyl)-AMP = fumarate + AMP [RHEA:16853]
